(R)-pantothenate biosynthesis in Amycolatopsis sacchari

Class: Cofactor biosynthesis. Proteins placed by automatic annotation (unreviewed entries).

Sub-pathway: (R)-pantoate from 3-methyl-2-oxobutanoate
Step 1 of 2: 3-methyl-2-oxobutanoate hydroxymethyltransferase (EC 2.1.2.11). Genes: panB (SAMN05421835_116159, A0A1I3Y2W0)
  (6R)-5,10-methylene-5,6,7,8-tetrahydrofolate + 3-methyl-2-oxobutanoate + H2O = 2-dehydropantoate + (6S)-5,6,7,8-tetrahydrofolate [RHEA:11824]
Step 2 of 2: 2-dehydropantoate 2-reductase (EC 1.1.1.169). Genes: SAMN05421835_105107 (A0A1I3R1G5)
  (R)-pantoate + NADP(+) = 2-dehydropantoate + NADPH + H(+) [RHEA:16233]

Sub-pathway: beta-alanine from L-aspartate
Step 1 of 1: aspartate 1-decarboxylase (EC 4.1.1.11). Genes: panD (SAMN05421835_12592, A0A1I4AX43)
  L-aspartate + H(+) = beta-alanine + CO2 [RHEA:19497]

Sub-pathway: (R)-pantothenate from (R)-pantoate and beta-alanine
Step 1 of 1: pantoate--beta-alanine ligase (AMP-forming) (EC 6.3.2.1). Genes: panC (SAMN05421835_12593, A0A1I4AWI1)
  (R)-pantoate + beta-alanine + ATP = (R)-pantothenate + AMP + diphosphate + H(+) [RHEA:10912]
